Glyoxylate and dicarboxylate metabolism - Pontibacillus chungwhensis
KEGG pathway pchu00630
Organism: Pontibacillus chungwhensis (Prokaryotes > Bacteria > Bacilli > Pontibacillus)
Derived from the reference map by orthology, which does not show that the pathway is active here.
Class: Metabolism > Carbohydrate metabolism

[Glyoxylate cycle (module M00012, complete in this genome)]
Step 1: Acetyl-CoA + Oxaloacetate <=> Citrate. Citrate + CoA <=> Acetyl-CoA + H2O + Oxaloacetate (R00351, EC 2.3.3.5). Catalysed by 2-methylcitrate synthase: citZ (QNI29_15810).
Step 2: Citrate <=> cis-Aconitate. Citrate <=> cis-Aconitate + H2O (R01325, EC 4.2.1.3). Catalysed by aconitate hydratase A / 2-methylisocitrate dehydratase: acnA (QNI29_10530).
Step 3: cis-Aconitate <=> Isocitrate. Isocitrate <=> cis-Aconitate + H2O (R01900, EC 4.2.1.3). Catalysed by aconitate hydratase A / 2-methylisocitrate dehydratase: acnA.
Step 4: Isocitrate => Glyoxylate. Isocitrate <=> Succinate + Glyoxylate (R00479, EC 4.1.3.1). Catalysed by isocitrate/methylisocitrate lyase: aceA (QNI29_01740).
Step 5: Acetyl-CoA + Glyoxylate <=> (S)-Malate. (S)-Malate + CoA <=> Acetyl-CoA + H2O + Glyoxylate (R00472, EC 2.3.3.9). Catalysed by malate synthase: aceB (QNI29_01745).
Step 6: (S)-Malate <=> Oxaloacetate. (S)-Malate + NAD+ <=> Oxaloacetate + NADH + H+ (R00342, EC 1.1.1.37). Catalysed by malate dehydrogenase: mdh (QNI29_15800).

[Propanoyl-CoA metabolism, propanoyl-CoA => succinyl-CoA (module M00741, partly present)]
Step 1: Propanoyl-CoA => (S)-Methylmalonyl-CoA. ATP + Propanoyl-CoA + HCO3- <=> ADP + Orthophosphate + (S)-Methylmalonyl-CoA (R01859, EC 6.4.1.3). Catalysed by propionyl-CoA carboxylase beta subunit: QNI29_12405.
Step 2: (S)-Methylmalonyl-CoA => (R)-Methylmalonyl-CoA. (R)-Methylmalonyl-CoA <=> (S)-Methylmalonyl-CoA (R02765, EC 5.1.99.1). Catalysed by methylmalonyl-CoA/ethylmalonyl-CoA epimerase: QNI29_17315.
Step 3: (R)-Methylmalonyl-CoA <=> Succinyl-CoA (R00833, EC 5.4.99.2). Catalysed by methylmalonyl-CoA mutase, N-terminal domain: QNI29_12415; methylmalonyl-CoA mutase, C-terminal domain: mce (QNI29_12410).

[Further reactions]
- Acetyl-CoA => Acetoacetyl-CoA. 2 Acetyl-CoA <=> CoA + Acetoacetyl-CoA (R00238, EC 2.3.1.9). Catalysed by acetyl-CoA C-acetyltransferase: QNI29_04240, QNI29_19640.
- (2S)-Ethylmalonyl-CoA <=> (2R)-Ethylmalonyl-CoA (R09979, EC 5.1.99.1). Catalysed by methylmalonyl-CoA/ethylmalonyl-CoA epimerase: QNI29_17315.
- Glycolate + Oxygen <=> Glyoxylate + Hydrogen peroxide (R00475, EC 1.1.3.15). Catalysed by glycolate dehydrogenase FAD-linked subunit: QNI29_07785, glcD (QNI29_20475); glycolate dehydrogenase iron-sulfur subunit: QNI29_07790, QNI29_20470.
- Hydrogen peroxide => Oxygen. 2 Hydrogen peroxide <=> Oxygen + 2 H2O (R00009, EC 1.11.1.6). Catalysed by catalase: QNI29_17180, QNI29_17300.
- Glycine => L-Serine. 5,10-Methylenetetrahydrofolate + Glycine + H2O <=> Tetrahydrofolate + L-Serine (R00945, EC 2.1.2.1). Catalysed by glycine hydroxymethyltransferase: glyA (QNI29_19470).
- Hydroxypyruvate => D-Glycerate. D-Glycerate + NAD+ <=> Hydroxypyruvate + NADH + H+ (R01388, EC 1.1.1.26). Catalysed by glyoxylate reductase: QNI29_16970.
- Glycine => Ammonia. Glycine + Tetrahydrofolate + NAD+ <=> 5,10-Methylenetetrahydrofolate + Ammonia + CO2 + NADH + H+ (R01221, EC 1.4.1.27). Catalysed by glycine cleavage system P protein (glycine dehydrogenase) subunit 1: gcvPA (QNI29_14295); glycine cleavage system P protein (glycine dehydrogenase) subunit 2: gcvPB (QNI29_14290); dihydrolipoyl dehydrogenase: lpdA (QNI29_09155), QNI29_12955, lpdA (QNI29_14060); glycine cleavage system T protein (aminomethyltransferase): gcvT (QNI29_14300); glycine cleavage system H protein: gcvH (QNI29_17135).
- Glycolaldehyde <=> Glycolate. Glycolaldehyde + NAD+ + H2O <=> Glycolate + NADH + H+ (R01333, EC 1.2.1.21). Catalysed by lactaldehyde dehydrogenase / glycolaldehyde dehydrogenase: aldA (QNI29_00125).
- Glycolate => Glyoxylate. Glycolate + Acceptor <=> Glyoxylate + Reduced acceptor (R00476, EC 1.1.99.14). Catalysed by glycolate dehydrogenase FAD-linked subunit: QNI29_07785, glcD; glycolate dehydrogenase iron-sulfur subunit: QNI29_07790, QNI29_20470.
- Glycolate <=> Glyoxylate. Glycolate + NAD+ <=> Glyoxylate + NADH + H+ (R00717, EC 1.1.1.26). Catalysed by glyoxylate reductase: QNI29_16970.
- L-Glutamate => L-Glutamine. ATP + L-Glutamate + Ammonia <=> ADP + Orthophosphate + L-Glutamine (R00253, EC 6.3.1.2). Catalysed by glutamine synthetase: glnA (QNI29_10440), glnA (QNI29_16560).
- D-Glycerate => 2-Phospho-D-glycerate. D-Glycerate + ATP <=> 2-Phospho-D-glycerate + ADP (R08572, EC 2.7.1.165). Catalysed by glycerate 2-kinase: QNI29_13230.
- Acetate => Acetyl-CoA. ATP + Acetate + CoA <=> AMP + Diphosphate + Acetyl-CoA (R00235, EC 6.2.1.1). Catalysed by acetyl-CoA synthetase: acsA (QNI29_00130), QNI29_02755.
- 4-Hydroxy-2-oxoglutarate <=> Pyruvate + Glyoxylate (R00470, EC 4.1.3.42). Catalysed by 2-dehydro-3-deoxyphosphogluconate aldolase / (4S)-4-hydroxy-2-oxoglutarate aldolase: QNI29_05395.

[Compounds on the reference map, across all species]
Oxygen; CO2; Ammonia; Pyruvate; Acetyl-CoA; L-Glutamate; 2-Oxoglutarate; Hydrogen peroxide; Acetate; Oxaloacetate; Glycine; Succinate; Glyoxylate; Formate; L-Glutamine; L-Serine; Succinyl-CoA; Propanoyl-CoA; Glycerone phosphate; Butanoyl-CoA; (S)-Malate; Citrate; Glycolate; Hydroxypyruvate; 3-Phospho-D-glycerate; Oxalate; D-Glycerate; Glycolaldehyde; Isocitrate; Oxalyl-CoA; Acetoacetyl-CoA; cis-Aconitate; meso-Tartaric acid; 2-Phospho-D-glycerate; (S)-Methylmalonyl-CoA; Formyl-CoA; Crotonoyl-CoA; Pentanoyl-CoA; (R,R)-Tartaric acid; Dihydroxyfumarate; 2-Phosphoglycolate; 4-Hydroxy-2-oxoglutarate; 2-Hydroxy-3-oxopropanoate; D-Ribulose 1,5-bisphosphate; (R)-Methylmalonyl-CoA; Ethylene glycol; Mesaconate; 3-Ethylmalate; 3-Oxalomalate; 3-Propylmalate; Formyl phosphate; 2-Hydroxy-3-oxoadipate; 2-Hydroxy-3-oxosuccinate; trans-2,3-Epoxysuccinate; (R)-3-Hydroxybutanoyl-CoA; L-threo-3-Methylaspartate; L-Malyl-CoA; L-erythro-3-Methylmalyl-CoA; 2-Methylfumaryl-CoA; N-Formylderivatives; (2S)-Ethylmalonyl-CoA; (2S)-Methylsuccinyl-CoA; (2R)-Ethylmalonyl-CoA; D-Ribulose 1-phosphate

[Modules complete in this genome]
- Glyoxylate cycle (M00012)
- Glycine cleavage system (M00621)

[Related pathways]
- Glycolysis / Gluconeogenesis; Citrate cycle (TCA cycle); Pentose phosphate pathway; Ascorbate and aldarate metabolism; Fatty acid degradation; Purine metabolism; Alanine, aspartate and glutamate metabolism; Glycine, serine and threonine metabolism; Pyruvate metabolism; Carbon fixation by Calvin cycle; Vitamin B6 metabolism; Nitrogen metabolism
